Organism: Rhodopirellula bahusiensis. Proteins placed by automatic annotation (unreviewed entries).

Sub-pathway: D-glyceraldehyde 3-phosphate and beta-D-fructose 6-phosphate from D-ribose 5-phosphate and D-xylulose 5-phosphate (non-oxidative stage)
Step 2 of 3: transaldolase (EC 2.2.1.2). Genes: tal (CEE69_31190, A0A2G1VXC3)
  D-sedoheptulose 7-phosphate + D-glyceraldehyde 3-phosphate = D-erythrose 4-phosphate + beta-D-fructose 6-phosphate [RHEA:17053]

Sub-pathway: D-ribulose 5-phosphate from D-glucose 6-phosphate (oxidative stage)
Step 1 of 3: glucose-6-phosphate dehydrogenase (NADP(+)) (EC 1.1.1.49); glucose-6-phosphate dehydrogenase [NAD(P)(+)] (EC 1.1.1.363). Genes: zwf (CEE69_21435, A0A2G1W2N9)
  D-glucose 6-phosphate + NADP(+) = 6-phospho-D-glucono-1,5-lactone + NADPH + H(+) [RHEA:15841]
Step 2 of 3: 6-phosphogluconolactonase (EC 3.1.1.31). Genes: pgl (CEE69_02395, A0A2G1WDT3)
  6-phospho-D-glucono-1,5-lactone + H2O = 6-phospho-D-gluconate + H(+) [RHEA:12556]
Step 3 of 3: phosphogluconate dehydrogenase (NADP(+)-dependent, decarboxylating) (EC 1.1.1.44). Genes: CEE69_21275 (A0A2G1W2K7)
  6-phospho-D-gluconate + NADP(+) = D-ribulose 5-phosphate + CO2 + NADPH [RHEA:10116]

Pathway: pentose phosphate pathway (carbohydrate degradation) in Rhodopirellula bahusiensis.
